Organism: Plenodomus lingam JN3. Proteins placed by automatic annotation (unreviewed entries).

Sub-pathway: L-glutamate from 2-oxoglutarate and L-glutamine (NAD(+) route)
Step 1 of 1: glutamate synthase (NADH) (EC 1.4.1.14). Genes: LEMA_P099200.1 (E4ZZS9)
  2 L-glutamate + NAD(+) = L-glutamine + 2-oxoglutarate + NADH + H(+) [RHEA:13753]

Pathway: L-glutamate biosynthesis via GLT pathway (amino-acid biosynthesis) in Plenodomus lingam JN3.
